Organism: Brassica rapa
Source: MapMan bin assignment (PLAZA 5.0)

Genes assigned to this bin (2):
- BraA09t39174Z
- BraA07t28803Z

MapMan bin: Cytoskeleton organisation > actin and tubulin folding > Prefoldin co-chaperone complex > component PFD6
Identifier: 20.3.2.6
Parent bin: Cytoskeleton organisation > actin and tubulin folding > Prefoldin co-chaperone complex
